# Valine, leucine and isoleucine biosynthesis - Rothia mucilaginosa
KEGG pathway rmu00290
Organism: Rothia mucilaginosa (Prokaryotes > Bacteria > Actinomycetota > Rothia)
The steps and any description are KEGG's general ones. This genome's genes are matched to them by orthology.
Class: Metabolism > Amino acid metabolism

Valine/isoleucine biosynthesis, pyruvate => valine / 2-oxobutanoate => isoleucine (module M00019, complete in this genome):
Step 1: Pyruvate => (S)-2-Acetolactate. (S)-2-Acetolactate + CO2 <=> 2 Pyruvate (R00226, EC 2.2.1.6). Catalysed by acetolactate synthase I/II/III large subunit: RMDY18_07490; acetolactate synthase I/III small subunit: RMDY18_07510.
Step 2: (S)-2-Acetolactate <=> 3-Hydroxy-3-methyl-2-oxobutanoic acid (R05071, EC 1.1.1.86). Catalysed by ketol-acid reductoisomerase: RMDY18_07530.
Step 3: 3-Hydroxy-3-methyl-2-oxobutanoic acid <=> (R)-2,3-Dihydroxy-3-methylbutanoate. (R)-2,3-Dihydroxy-3-methylbutanoate + NADP+ <=> 3-Hydroxy-3-methyl-2-oxobutanoic acid + NADPH + H+ (R04440, EC 1.1.1.86). Catalysed by ketol-acid reductoisomerase: RMDY18_07530.
* Alternative to steps 2-3: (S)-2-Acetolactate => (R)-2,3-Dihydroxy-3-methylbutanoate. (R)-2,3-Dihydroxy-3-methylbutanoate + NADP+ <=> (S)-2-Acetolactate + NADPH + H+ (R04439, EC 1.1.1.86). Catalysed by ketol-acid reductoisomerase: RMDY18_07530.
Step 4: (R)-2,3-Dihydroxy-3-methylbutanoate => 3-Methyl-2-oxobutanoic acid. (R)-2,3-Dihydroxy-3-methylbutanoate <=> 3-Methyl-2-oxobutanoic acid + H2O (R04441, EC 4.2.1.9). Catalysed by dihydroxy-acid dehydratase: RMDY18_18140.
Step 5: 3-Methyl-2-oxobutanoic acid => L-Valine. L-Valine + 2-Oxoglutarate <=> 3-Methyl-2-oxobutanoic acid + L-Glutamate (R01214, EC 2.6.1.42). Catalysed by branched-chain amino acid aminotransferase: RMDY18_07670.
Step 6: New starting compound: 2-Oxobutanoate => (S)-2-Aceto-2-hydroxybutanoate. Pyruvate + 2-Oxobutanoate <=> (S)-2-Aceto-2-hydroxybutanoate + CO2 (R08648, EC 2.2.1.6). Catalysed by acetolactate synthase I/II/III large subunit: RMDY18_07490; acetolactate synthase I/III small subunit: RMDY18_07510.
Step 7: (S)-2-Aceto-2-hydroxybutanoate <=> (R)-3-Hydroxy-3-methyl-2-oxopentanoate (R05069, EC 1.1.1.86). Catalysed by ketol-acid reductoisomerase: RMDY18_07530.
Step 8: (R)-3-Hydroxy-3-methyl-2-oxopentanoate <=> (R)-2,3-Dihydroxy-3-methylpentanoate. (R)-2,3-Dihydroxy-3-methylpentanoate + NADP+ <=> (R)-3-Hydroxy-3-methyl-2-oxopentanoate + NADPH + H+ (R05068, EC 1.1.1.86). Catalysed by ketol-acid reductoisomerase: RMDY18_07530.
Step 9: (R)-2,3-Dihydroxy-3-methylpentanoate => (S)-3-Methyl-2-oxopentanoic acid. (R)-2,3-Dihydroxy-3-methylpentanoate <=> (S)-3-Methyl-2-oxopentanoic acid + H2O (R05070, EC 4.2.1.9). Catalysed by dihydroxy-acid dehydratase: RMDY18_18140.
Step 10: (S)-3-Methyl-2-oxopentanoic acid => L-Isoleucine. L-Isoleucine + 2-Oxoglutarate <=> (S)-3-Methyl-2-oxopentanoic acid + L-Glutamate (R02199, EC 2.6.1.42). Catalysed by branched-chain amino acid aminotransferase: RMDY18_07670.

Leucine biosynthesis, 2-oxoisovalerate => 2-oxoisocaproate (module M00432, complete in this genome):
Step 1: 3-Methyl-2-oxobutanoic acid + Acetyl-CoA => alpha-Isopropylmalate. alpha-Isopropylmalate + CoA <=> Acetyl-CoA + 3-Methyl-2-oxobutanoic acid + H2O (R01213, EC 2.3.3.13). Catalysed by 2-isopropylmalate synthase: RMDY18_10260.
Step 2: alpha-Isopropylmalate <=> (2R,3S)-3-Isopropylmalate. alpha-Isopropylmalate <=> 2-Isopropylmaleate + H2O (R03968, EC 4.2.1.33). Catalysed by 3-isopropylmalate/(R)-2-methylmalate dehydratase large subunit: RMDY18_08050; 3-isopropylmalate/(R)-2-methylmalate dehydratase small subunit: RMDY18_08080. Then: (2R,3S)-3-Isopropylmalate <=> 2-Isopropylmaleate + H2O (R04001, EC 4.2.1.33). Catalysed by 3-isopropylmalate/(R)-2-methylmalate dehydratase large subunit: RMDY18_08050; 3-isopropylmalate/(R)-2-methylmalate dehydratase small subunit: RMDY18_08080.
Step 3: (2R,3S)-3-Isopropylmalate => 4-Methyl-2-oxopentanoate. (2R,3S)-3-Isopropylmalate + NAD+ <=> (2S)-2-Isopropyl-3-oxosuccinate + NADH + H+ (R04426, EC 1.1.1.85). Catalysed by 3-isopropylmalate dehydrogenase: RMDY18_07660. Then: 4-Methyl-2-oxopentanoate + CO2 <=> (2S)-2-Isopropyl-3-oxosuccinate (R01652). Non-enzymatic.

Isoleucine biosynthesis, pyruvate => 2-oxobutanoate (module M00535, partly present):
Step 1: Pyruvate => (R)-2-Methylmalate. Reaction R07399. No gene is listed for this step.
Step 2: (R)-2-Methylmalate => 2-Methylmaleate. (R)-2-Methylmalate <=> 2-Methylmaleate + H2O (R03896, EC 4.2.1.35). Catalysed by 3-isopropylmalate/(R)-2-methylmalate dehydratase large subunit: RMDY18_08050; 3-isopropylmalate/(R)-2-methylmalate dehydratase small subunit: RMDY18_08080.
Step 3: 2-Methylmaleate => D-erythro-3-Methylmalate. 2-Methylmaleate + H2O <=> D-erythro-3-Methylmalate (R03898, EC 4.2.1.35). Catalysed by 3-isopropylmalate/(R)-2-methylmalate dehydratase large subunit: RMDY18_08050; 3-isopropylmalate/(R)-2-methylmalate dehydratase small subunit: RMDY18_08080.
Step 4: D-erythro-3-Methylmalate => 2-Oxobutanoate. 2-Oxobutanoate + CO2 + NADH + H+ <=> D-erythro-3-Methylmalate + NAD+ (R00994, EC 1.1.1.85). Catalysed by 3-isopropylmalate dehydrogenase: RMDY18_07660.

Further reactions:
* L-Threonine => 2-Oxobutanoate. L-Threonine <=> 2-Oxobutanoate + Ammonia (R00996, EC 4.3.1.19). Catalysed by threonine dehydratase: RMDY18_16250.
* 3-Methyl-2-oxobutanoic acid <=> L-Valine. L-Valine + Pyruvate <=> 3-Methyl-2-oxobutanoic acid + L-Alanine (R01215, EC 2.6.1.66). Catalysed by alanine-synthesizing transaminase: RMDY18_05620.
* L-Leucine <=> 4-Methyl-2-oxopentanoate. L-Leucine + 2-Oxoglutarate <=> 4-Methyl-2-oxopentanoate + L-Glutamate (R01090, EC 2.6.1.42). Catalysed by branched-chain amino acid aminotransferase: RMDY18_07670.

Compounds on the reference map, across all species:
Pyruvate; Acetyl-CoA; 2-Oxobutanoate; L-Leucine; 3-Methyl-2-oxobutanoic acid; L-Valine; L-Threonine; 4-Methyl-2-oxopentanoate; L-Isoleucine; (S)-3-Methyl-2-oxopentanoic acid; 2-Methylmaleate; alpha-Isopropylmalate; (R)-2-Methylmalate; 2-Isopropylmaleate; 3-Hydroxy-3-methyl-2-oxobutanoic acid; (2S)-2-Isopropyl-3-oxosuccinate; (R)-2,3-Dihydroxy-3-methylbutanoate; (2R,3S)-3-Isopropylmalate; (S)-2-Aceto-2-hydroxybutanoate; (R)-2,3-Dihydroxy-3-methylpentanoate; (S)-2-Acetolactate; D-erythro-3-Methylmalate; (R)-3-Hydroxy-3-methyl-2-oxopentanoate

Modules complete in this genome:
* Valine/isoleucine biosynthesis, pyruvate => valine / 2-oxobutanoate => isoleucine (M00019)
* Isoleucine biosynthesis, threonine => 2-oxobutanoate => isoleucine (M00570)
* Leucine biosynthesis, 2-oxoisovalerate => 2-oxoisocaproate (M00432)

Related pathways:
* Glycine, serine and threonine metabolism; Valine, leucine and isoleucine degradation; Pyruvate metabolism
